Staphyloxanthin biosynthesis in Pedobacter petrophilus

Class: Carotenoid biosynthesis. Proteins placed by automatic annotation (unreviewed entries).

Other members. Genes: GJU39_03500 (A0A7K0FVN5)
